EMBL GEMs Imhoffiella purpurea AK35: Nucleotides
Organism: Imhoffiella purpurea AK35
3 reactions and 2 genes.
The model file names no subsystems; reactions are grouped by the subsystem or pathway that their identifiers have in BiGG, VMH, KEGG or MetaCyc, so a group may be only a fragment of its pathway.

1. Adenylate kinase
   CMP + CTP <-> 2 CDP  (cytosol)
   Genes: WP_043756422.1

2. Adenylate kinase
   CTP + DCMP <-> CDP + DCDP  (cytosol)
   Genes: WP_043756422.1

3. Sulfate adenylyltransferase, EC 2.7.7.4
   ATP + H+ + Sulfate -> Adenosine 5'-phosphosulfate + Diphosphate  (cytosol)
   Genes: WP_043754886.1

Genes: WP_043756422.1, WP_043754886.1